L-cysteine biosynthesis in Oceanobacillus arenosus

Class: Amino-acid biosynthesis. Proteins placed by automatic annotation (unreviewed entries).

Sub-pathway: L-cysteine from L-serine
Step 1 of 2: serine O-acetyltransferase (EC 2.3.1.30). Genes: cysE (CWR48_01880, A0A3D8Q2G1)
  L-serine + acetyl-CoA = O-acetyl-L-serine + CoA [RHEA:24560]
Step 2 of 2: cysteine synthase (EC 2.5.1.47). Genes: cysK (CWR48_20095, A0A3D8PGW2), cysK (CWR48_07675, A0A3D8PV49)
  O-acetyl-L-serine + hydrogen sulfide = L-cysteine + acetate [RHEA:14829]
